Phenylalanine metabolism in unclassified Erysipelatoclostridium (metagenomic species pangenome msp_0927)
Subsystem of Gut microbiome atlas model msp_0927, a genome-scale metabolic model of unclassified Erysipelatoclostridium (metagenomic species pangenome msp_0927). It holds 7 reactions.
The model file names no subsystems; reactions are grouped by the subsystem or pathway that their identifiers have in BiGG, VMH, KEGG or MetaCyc, so a group may be only a fragment of its pathway.

- NAD + CoA + Acetaldehyde => NADH + Acetyl-CoA + H+ in the cytosol. acetaldehyde:NAD+ oxidoreductase (CoA-acetylating) (EC 1.2.1.10), no gene assigned.
- 2-Oxoglutarate + L-Phenylalanine <=> L-Glutamate + Phenylpyruvate in the cytosol. L-Phenylalanine:2-oxoglutarate aminotransferase (EC 2.6.1.1, 2.6.1.1, 2.6.1.9, 2.6.1.5, 2.6.1.57, 2.6.1.58, 2.6.1.9), no gene assigned.
- L-Phenylalanine + H+ => CO2 + Phenethylamine in the cytosol. L-Phenylalanine carboxy-lyase (EC 4.1.1.28, 4.1.1.53), no gene assigned.
- S-Adenosyl-L-methionine + Caffeoyl-CoA => S-Adenosyl-homocysteine + H+ + Feruloyl-CoA in the cytosol. S-Adenosyl-L-methionine:caffeoyl-CoA 3-O-methyltransferase (EC 2.1.1.104), no gene assigned.
- NADH + H+ + (E)-Cinnamate => NAD + Phenylpropanoate in the cytosol. Phenylpropanoate:NAD+ delta2-oxidoreductase (EC 1.3.1.31), no gene assigned.
- H2O + H+ + 2-Phenylacetamide <=> NH3 + PACT in the cytosol. 2-phenylacetamide amidohydrolase (EC 3.5.1.4), no gene assigned.
- NADH + H+ + 3-Oxoadipyl-CoA => NAD + (3S)-3-Hydroxyadipyl-CoA in the cytosol. (S)-3-hydroxyacyl-CoA:NAD+ oxidoreductase (EC 1.1.1.35), no gene assigned.